MapMan bin: Solute transport > carrier-mediated transport > CDF superfamily
Species: Micromonas commoda
Database: MapMan bin assignment (PLAZA 5.0)
Identifier: 24.2.9
Parent bin: Solute transport > carrier-mediated transport
Child terms with annotated genes: Solute transport > carrier-mediated transport > CDF superfamily > CaCA family (8); Solute transport > carrier-mediated transport > CDF superfamily > CDF family (2)

Solute transport > carrier-mediated transport > CDF superfamily > CaCA family (8):
- MCO15G624
- MCO14G031
- MCO14G228
- MCO11G426
- MCO03G580
- MCO03G398
- MCO13G257
- MCO05G716

Solute transport > carrier-mediated transport > CDF superfamily > CDF family (2):
MCO01G783, MCO14G368
